Porphyrin metabolism - Enterococcus saccharolyticus
KEGG pathway esy00860
Organism: Enterococcus saccharolyticus (Prokaryotes > Bacteria > Bacilli > Enterococcus)
Projected from a reference pathway through KEGG orthologs, so not all of it need apply to this organism.
Only part of this genome's gene assignments is listed here.
Class: Metabolism > Metabolism of cofactors and vitamins

Porphyrins are a group of chemical compounds with the backbone ring structure consisting of four linked pyrrole units. Metal complexes of porphyrins, as well as those of corrinoids with the one-carbon shorter ring structure, play important biological roles. They include iron-containing heme, magnesium-containing chlorophyll, nickel-containing coenzyme F430 and cobalt-containing cobamide (such as vitamin B12 coenzyme) as shown in this map.

## Reactions
Coproporphyrinogen III => Protoporphyrinogen IX. Coproporphyrinogen III + 2 S-Adenosyl-L-methionine <=> Protoporphyrinogen IX + 2 CO2 + 2 L-Methionine + 2 5'-Deoxyadenosine (R06895, EC 1.3.98.3). Catalysed by oxygen-independent coproporphyrinogen III oxidase: hemW (ACMHDP_01385).
Protoporphyrin => Heme. Protoporphyrin + Fe2+ <=> Heme + 2 H+ (R00310, EC 4.98.1.1). Catalysed by protoporphyrin/coproporphyrin ferrochelatase: hemH (ACMHDP_02700), hemH (ACMHDP_09305).
Coproporphyrin III => Fe-coproporphyrin III. Fe-coproporphyrin III + 2 H+ <=> Coproporphyrin III + Fe2+ (R11329, EC 4.99.1.9). Catalysed by protoporphyrin/coproporphyrin ferrochelatase: hemH.
